# Chromatin organisation > nucleosome remodeling > SWI/SNF chromatin remodeling complexes > BAF-type modules > component BRD

Organism: Magnolia biondii
Source: MapMan bin assignment (PLAZA 5.0)

Genes assigned to this bin (4):
MBI05_g09440_MAGBIO MBI08_g26558_MAGBIO MBI15_g31021_MAGBIO MBI18_g06103_MAGBIO

Identifier: 12.4.1.2.2
Parent bin: Chromatin organisation > nucleosome remodeling > SWI/SNF chromatin remodeling complexes > BAF-type modules
